Williamsia_sp__Leaf354_SEED_model (roschlec/phdproject): Peptidoglycan biosynthesis
Organism: Williamsia sp. Leaf354
7 reactions and 9 genes.
The model file names no subsystems; reactions are grouped by the subsystem or pathway that their identifiers have in BiGG, VMH, KEGG or MetaCyc, so a group may be only a fragment of its pathway.

reaction | equation | compartment | EC | gene rule | PMID
UDP N acetylmuramoyl L alanyl D glutamate L lysine gamma ligase ADP forming | ATP + L-Lysine + UDP-N-acetylmuramoyl-L-alanyl-D-glutamate <=> ADP + Phosphate + H+ + UDP-N-acetylmuramoyl-L-alanyl-D-glutamyl-L-lysine | cytosol_0 | 6.3.2.7 | fig|1736349.4.peg.3147 or fig|1736349.4.peg.3301 | -
Undecaprenyl-diphosphate phosphohydrolase | H2O + Bactoprenyl diphosphate => Phosphate + 2 H+ + Undecaprenylphosphate | cytosol_0 | 3.6.1.27 | fig|1736349.4.peg.1851 or fig|1736349.4.peg.3697 or fig|1736349.4.peg.770 | -
UDPMurAcoyl L Ala D gamma Glu L Lys D Ala D Ala undecaprenyl phosphate phospho N acetylmuramoyl pentapeptide transferase | Undecaprenylphosphate + UDPMurAc(oyl-L-Ala-D-gamma-Glu-L-Lys-D-Ala-D-Ala) <=> UMP + MurAc(oyl-L-Ala-D-gamma-Glu-L-Lys-D-Ala-D-Ala)-diphospho- undecaprenol | cytosol_0 | 2.7.8.13 | fig|1736349.4.peg.2444 | -
UDP N acetylmuramoyl L alanyl gamma D glutamyl meso 2 6 diaminopimeloyl D alanyl D alanine undecaprenyl phosphate phospho N acetylmuramoyl pentapeptide transferase | Undecaprenylphosphate + UDP-N-acetylmuramoyl-L-alanyl-D-glutamyl-6-carboxy-L-lysyl-D-alanyl- D-alanine <=> UMP + Undecaprenyl-diphospho-N-acetylmuramoyl-L-alanyl-D-glutamyl-meso-2-6-diaminopimeloyl-D-alanyl-D-alanine | cytosol_0 | 2.7.8.13 | fig|1736349.4.peg.2444 | -
UDP N acetyl D glucosamine undecaprenyl diphospho N acetylmuramoyl L alanyl gamma D glutamyl meso 2 6 diaminopimeloyl D alanyl D alanine 4 beta N acetylglucosaminlytransferase | UDP-N-acetylglucosamine + Undecaprenyl-diphospho-N-acetylmuramoyl-L-alanyl-D-glutamyl-meso-2-6-diaminopimeloyl-D-alanyl-D-alanine <=> UDP + Undecaprenyl-diphospho-N-acetylmuramoyl--N-acetylglucosamine-L-ala-D-glu-meso-2-6-diaminopimeloyl-D-ala-D-ala | cytosol_0 | 2.4.1.227 | fig|1736349.4.peg.2441 | -
UDP N acetyl D glucosamine N acetyl alpha D muramyloyl L Ala gamma D Glu L Lys D Ala D Ala diphosphoundecaprenol 4 beta N acetylglucosaminlytransferase | UDP-N-acetylglucosamine + MurAc(oyl-L-Ala-D-gamma-Glu-L-Lys-D-Ala-D-Ala)-diphospho- undecaprenol <=> UDP + Undecaprenyl-diphospho-N-acetylmuramoyl-(N-acetylglucosamine)-L-alanyl-gamma-D-glutamyl-L-lysyl-D-alanyl-D-alanine | cytosol_0 | 2.4.1.227 | fig|1736349.4.peg.2441 | -
Undecaprenyl diphospho N acetylmuramoyl N acetylglucosamine L alanyl gamma D glutamyl L lysyl D alanyl D alanine ammonia ligase ADP forming | ATP + NH3 + Undecaprenyl-diphospho-N-acetylmuramoyl-(N-acetylglucosamine)-L-alanyl-gamma-D-glutamyl-L-lysyl-D-alanyl-D-alanine => ADP + Phosphate + H+ + Undecaprenyl-diphospho-N-acetylmuramoyl-(N-acetylglucosamine)-L-alanyl-D-isoglutaminyl-L-lysyl-D-alanyl-D-alanine | cytosol_0 | 6.3.5.- | fig|1736349.4.peg.2508 or fig|1736349.4.peg.2514 | -

Genes: fig|1736349.4.peg.2441, fig|1736349.4.peg.2444, fig|1736349.4.peg.3147, fig|1736349.4.peg.3301, fig|1736349.4.peg.2508, fig|1736349.4.peg.2514, fig|1736349.4.peg.1851, fig|1736349.4.peg.3697, fig|1736349.4.peg.770